Organism: Thalassoglobus polymorphus. Proteins placed by automatic annotation (unreviewed entries).

Sub-pathway: L-glutamate 5-semialdehyde from L-glutamate
Step 1 of 2: glutamate 5-kinase (EC 2.7.2.11). Genes: proB (Mal48_38410, A0A517QSH5)
  L-glutamate + ATP = L-glutamyl 5-phosphate + ADP [RHEA:14877]
Step 2 of 2: glutamate-5-semialdehyde dehydrogenase (EC 1.2.1.41). Genes: proA_2 (Mal48_18900, A0A517QLZ2)
  L-glutamate 5-semialdehyde + phosphate + NADP(+) = L-glutamyl 5-phosphate + NADPH + H(+) [RHEA:19541]

Sub-pathway: L-proline from L-glutamate 5-semialdehyde
Step 1 of 1: pyrroline-5-carboxylate reductase (EC 1.5.1.2). Genes: proC (Mal48_43810, A0A517QTZ4)
  L-proline + NADP(+) = (S)-1-pyrroline-5-carboxylate + NADPH + 2 H(+) [RHEA:14109]
  L-proline + NAD(+) = (S)-1-pyrroline-5-carboxylate + NADH + 2 H(+) [RHEA:14105]

Pathway: L-proline biosynthesis (amino-acid biosynthesis) in Thalassoglobus polymorphus.
